Organism: Homo sapiens
Evidence: text mining, prediction, high-throughput screens or automatic expansion of pathway diagrams; not curated as such by hand

Text-mined or predicted regulation:
- Transcription factors without a cited paper, each regulates transcription of [this gene product]: CEBPA, CTCF, E2F4, ETS1, FOXA1, FOXP1, GATA2, HNF4A, PRDM14, STAT1, TFAP2C [PAZAR, DoRothEA confidence D]; CXXC4, GTF2B, KMT2A, ZBTB11, ZFX, ZNF92 [ReMap, DoRothEA confidence D]; FOS [HOCOMOCO, PAZAR, DoRothEA confidence C]; HOXB13 [HOCOMOCO, JASPAR, ReMap, DoRothEA confidence C]

Target: TDRD3
Identifier: Q9H7E2
Protein name: Tudor domain-containing protein 3